L-proline biosynthesis in Aequorivita antarctica

Class: Amino-acid biosynthesis. Proteins placed by automatic annotation (unreviewed entries).

Sub-pathway: L-glutamate 5-semialdehyde from L-glutamate
Step 1 of 2: glutamate 5-kinase (EC 2.7.2.11). Genes: proB (ESU54_08305, A0A5C6YZM1)
  L-glutamate + ATP = L-glutamyl 5-phosphate + ADP [RHEA:14877]
Step 2 of 2: glutamate-5-semialdehyde dehydrogenase (EC 1.2.1.41). Genes: proA (ESU54_08300, A0A5C6Z111)
  L-glutamate 5-semialdehyde + phosphate + NADP(+) = L-glutamyl 5-phosphate + NADPH + H(+) [RHEA:19541]

Sub-pathway: L-proline from L-glutamate 5-semialdehyde
Step 1 of 1: pyrroline-5-carboxylate reductase (EC 1.5.1.2). Genes: proC (ESU54_08310, A0A5C6Z0G4)
  L-proline + NADP(+) = (S)-1-pyrroline-5-carboxylate + NADPH + 2 H(+) [RHEA:14109]
  L-proline + NAD(+) = (S)-1-pyrroline-5-carboxylate + NADH + 2 H(+) [RHEA:14105]

Not placed at a step:
Other members. Genes: rocD (ESU54_04565, A0A5C6Z3Z3)
